Phosphatidylglycerol biosynthesis in Pandoraea faecigallinarum

Class: Phospholipid metabolism. Proteins placed by automatic annotation (unreviewed entries).

Sub-pathway: phosphatidylglycerol from CDP-diacylglycerol
Step 2 of 2: phosphatidylglycerophosphatase (EC 3.1.3.27). Genes: AB870_08240 (A0A0H3WU10)
  a 1,2-diacyl-sn-glycero-3-phospho-(1'-sn-glycero-3'-phosphate) + H2O = a 1,2-diacyl-sn-glycero-3-phospho-(1'-sn-glycerol) + phosphate [RHEA:33751]
